Fatty acid biosynthesis in Serinicoccus chungangensis

Class: Lipid metabolism. Proteins placed by automatic annotation (unreviewed entries).

Member: beta-ketoacyl-[acyl-carrier-protein] synthase III (EC 2.3.1.180). Genes: fabH (AVL62_09000, A0A0W8I1F6)
  malonyl-[ACP] + acetyl-CoA + H(+) = 3-oxobutanoyl-[ACP] + CO2 + CoA [RHEA:12080]
Member: beta-ketoacyl-[acyl-carrier-protein] synthase I (EC 2.3.1.41); beta-ketoacyl-[acyl-carrier-protein] synthase II (EC 2.3.1.179). Genes: AVL62_09010 (A0A0W8I1S5)
  a fatty acyl-[ACP] + malonyl-[ACP] + H(+) = a 3-oxoacyl-[ACP] + holo-[ACP] + CO2 [RHEA:22836]
  (9Z)-hexadecenoyl-[ACP] + malonyl-[ACP] + H(+) = 3-oxo-(11Z)-octadecenoyl-[ACP] + holo-[ACP] + CO2 [RHEA:55040]
Other members. Genes: acpP (AVL62_09005, A0A0W8I169)
